EMBL GEMs Capnocytophaga cynodegmi DSM 19736 E6447: Aromatic Compound degradation
Organism: Capnocytophaga cynodegmi DSM 19736 E6447
3 reactions and 1 gene.
The model file names no subsystems; reactions are grouped by the subsystem or pathway that their identifiers have in BiGG, VMH, KEGG or MetaCyc, so a group may be only a fragment of its pathway.

- CoA + 4 H+ + O-Succinylbenzoyl-CoA ⇌ Succinyl-CoA + Benzoyl-CoA in the cytosol. Benzoylsuccinyl-CoA thiolase, no gene assigned.
- 4 H+ + Succinyl-CoA + Benzoate ⇌ Succinate + Benzoyl-CoA in the cytosol. Succinyl:benzoate CoA transferase, encoded by WP_018278364.1.
- 4-Hydroxybenzoate + Succinyl-CoA ⇌ Succinate + 4 hydroxybenoyl CoA in the cytosol. Succinyl:4-hydroxybenzoate CoA transferase, encoded by WP_018278364.1.